chorismate biosynthesis from 3-dehydroquinate

Organism: Amaranthus hypochondriacus
Source: AhypochondriacusCyc enzyme list, placed on PMN pathways by enzyme name (computationally predicted pathway/genome database)

Identifier: PWY-6163
Pathway class: Chorismate Biosynthesis
Part of: chorismate biosynthesis I
Linked pathways: 3-dehydroquinate -> 3-dehydroquinate biosynthesis I
Evidence in the reference record: experimental

Summary (from the reference record of this pathway):
Background In this pathway chorismate is synthesized from 3-dehydroquinate. The pathway is found in prokaryotes (both bacteria and archaea) and several eukaryotes, including ascomycete fungi, apicomplexans, plants and algae [PMID 16963634]. However, it's starting point, 3-dehydroquinate, can be synthesized in different routes. In most microorganisms it is synthesized from D-erythrose 4-phosphate (see 3-dehydroquinate biosynthesis I), but the methanogens of the Euryarchaeota phylum utilize an alternative route [PMID 15182204] (see 3-dehydroquinate biosynthesis II (archaea)). Chorismate is an intermediate in the synthesis of the three aromatic amino acids: L-phenylalanine, L-tyrosine and L-tryptophan. These amino acids serve as substrates in other pathways for secondary metabolites such as alkaloids, flavonoids, lignin, coumarin, indole derivatives and other phenolic compounds [PMID 22296303]. Shikimate is an important intermediate in the chorismate biosynthetic pathway. It was first isolated from Japanese star anise. Shikimate is used for the production of some antiviral drugs used to halt the spread of the flu virus, but as a biosynthetic intermediate, it is usually not found in high concentrations in organisms. Shikimate can be easily harvested from the needles of several species of pine trees, and biosynthetic pathways in Escherichia coli have been enhanced to obtain sufficient amounts of the metabolite for commercial use. About this Pathway 3-deoxy-d-arabino-heptulosonate 7-phosphate synthase (DAHP synthase) catalyzes the condensation of phosphoenolpyruvate and D-erythrose 4-phosphate to form 3-deoxy-D-arabino-heptulosonate 7-phosphate (DAHP). It is a crucial enzyme that controls flux through the chorismate pathway in plants [PMID 22296303]. Three different isoforms of the enzyme encoded by aroF, aroG and aroH are expressed in Escherichia coli and these enzymes are subject to feedback inhibition by the aromatic amino acids produced [PMID 4884590]. 3-dehydroquinate synthase catalyzes the transformation of DAHP to 3-dehydroquinate (DHQ). While this reaction requires NAD as a cofactor, there is no net use of NAD as the reaction regenerates it. 3-dehydroquinate dehydratase hydrolyzes DHQ to 3-dehydroshikimate which is subsequently reduced to shikimate by shikimate dehydrogenase. Shikimate kinase catalyzes the fifth reaction in chorismate biosynthesis. The kinase forms a complex with the bifunctional DAHP synthase-chorismate mutase enzyme. The complex may serve as a regulatory unit [PMID 170268]. 5-enolpyruvoylshikimate-3-phosphate synthase catalyzes the penultimate step in chorismate biosynthesis. The synthase is activated by ammonium ions and exhibits allosteric behavior. Glyphosate (N-phosphonomethyl glycine) acts as a competitive inhibitor with respect to PEP and as a partial uncompetitive inhibitor with respect to shikimate 3-P [PMID 3111378, 7744055, 7589547]. Chorismate synthase acts in the shikimate pathway. It catalyses the conversion of 5-enolpyruvylshikimate 3-phosphate into chorismate, the key branch-point intermediate in aromatic biosynthesis.

Steps:
1. 3-dehydroquinate => H2O + 3-dehydroshikimate (EC 4.2.1.10; 3-DEHYDROQUINATE-DEHYDRATASE-RXN)
   enzyme: 3-dehydroquinate dehydratase, encoded by AH008649
2. H+ + 3-dehydroshikimate + NADPH => shikimate + NADP+ (EC 1.1.1.25; SHIKIMATE-5-DEHYDROGENASE-RXN)
   enzyme: shikimate dehydrogenase, encoded by AH008649
3. shikimate + ATP => H+ + shikimate 3-phosphate + ADP (EC 2.7.1.71; SHIKIMATE-KINASE-RXN)
   enzyme: shikimate kinase, encoded by AH005797
4. shikimate 3-phosphate + phosphoenolpyruvate => 5-enolpyruvoyl-shikimate 3-phosphate + phosphate (EC 2.5.1.19; 2.5.1.19-RXN)
   enzyme: 3-phosphoshikimate 1-carboxyvinyltransferase, encoded by AH009114
5. 5-enolpyruvoyl-shikimate 3-phosphate => phosphate + chorismate (EC 4.2.3.5; CHORISMATE-SYNTHASE-RXN)
   enzyme: chorismate synthase, encoded by AH010764

Genes (4): AH008649, AH005797, AH009114, AH010764
